A pathway in Pan troglodytes.

Interactions (the order is not curated; it follows the arrows of the diagram):
1. Ethanol => Acetaldehyde + ROS (catalysed by CYP2E1 (itself inhibited by siRNA (Diallyl sulfide)))
2. CYP2E1 [nucleus] -> CYP2E1
3. CYP2E1 -> ROS
4. ROS -> Protein kinase C (inhibited by Vitamin C)
5. ROS -> (MAP2K2, MAP2K1) (dashed line)
6. Protein kinase C -> MAPK8 (inhibited by PKCζ siRNA; PPSI (Staurosporine))
7. MAPK8 -> SP1 {P} (inhibited by SP600125)
8. SP1 {P} -> SP1 [nucleus]
9. (MAP2K2, MAP2K1) -> NFE2L2 (inhibited by U0126; dashed line)
10. NFE2L2 -> ARE (MAFF, MAFG, MAFK, NFE2L2)

Also drawn, without a connecting line: Acetaminophen; NAPQI; Enflurane; Isoflurane; Trifluoroacetic acid; Halothane; Fluoride; Sevoflurane; Methoxyflurane; Chlorzoxazone; 6-Hydroxychlorzoxazone

Genes and proteins (9): MAPK8, CYP2E1, SP1, MAP2K2, MAFF, MAFG, MAP2K1, MAFK, NFE2L2

Metabolites: Staurosporine, Acetaldehyde, Ethanol, Vitamin C, Diallyl sulfide, U0126, Fluoride, Enflurane, Halothane, Sevoflurane, 6-Hydroxychlorzoxazone, Isoflurane, NAPQI, Methoxyflurane, Acetaminophen, Chlorzoxazone, Trifluoroacetic acid

Pathway name: Ethanol metabolism production of ROS by CYP2E1
Pan troglodytes pathway, WikiPathways WP4269
This pathway was inferred from Homo sapiens pathway WP4269.gpml (WP4269_r140817) with a 92.0% conversion rate.
Classified as: ethanol oxidation pathway

Metabolism of Ethanol resulting in production of ROS by CYP2E1. Also includes a list of other CYP2E1 substrates and their metabolite outcomes. This pathway is also available for rat and mouse.

Diagram labels: Stressors converted by CYP2E1; Substrate; Outcome metabolite; 2-Difluoromethoxy-2,2 -difluoroacetic acid; Nucleus; Promoter
References:
- Jin M et al. (2013) Regulation of cytochrome P450 2e1 expression by ethanol: role of oxidative stress-mediated pkc/jnk/sp1 pathway. Cell Death Dis. PMID 23519123